Minicystis-rosea (paromita98/RECONSTRUCTION-OF-GENOME-SCALE-METABOLIC-MODEL): gliotoxin biosynthesis
Organism: Minicystis rosea
23 reactions and 1 gene.

1. S-(2,2-dichloro-1-hydroxy)ethyl-glutathione 2,2-dichloroacetaldehyde-lyase (glutathione-forming) (rxn04894_c0), EC 2.5.1.18
   S-(2,2-Dichloro-1-hydroxy)ethyl glutathione => GSH + 2,2-Dichloroacetaldehyde  (cytosol)
   Genes: NZ_CP016211_1_4829342_4829950

2. (1R)-hydroxy-(2R)-glutathionyl-1,2-dihydronaphthalene glutathione-lyase (epoxide-forming) (rxn04809_c0), EC 2.5.1.18
   GSH + (1R,2S)-Naphthalene epoxide <=> (1R)-Hydroxy-(2R)-glutathionyl-1,2-dihydronaphthalene  (cytosol)
   Genes: NZ_CP016211_1_4829342_4829950

3. (1R)-glutathionyl-(2R)-hydroxy-1,2-dihydronaphthalene glutathione-lyase (epoxide-forming) (rxn04810_c0), EC 2.5.1.18
   GSH + (1S,2R)-Naphthalene epoxide <=> (1R)-Glutathionyl-(2R)-hydroxy-1,2-dihydronaphthalene  (cytosol)
   Genes: NZ_CP016211_1_4829342_4829950

4. (1S)-hydroxy-(2S)-glutathionyl-1,2-dihydronaphthalene glutathione-lyase (epoxide-forming) (rxn04811_c0), EC 2.5.1.18
   GSH + (1S,2R)-Naphthalene epoxide <=> (1S)-Hydroxy-(2S)-glutathionyl-1,2-dihydronaphthalene  (cytosol)
   Genes: NZ_CP016211_1_4829342_4829950

5. 1-nitro-7-hydroxy-8-glutathionyl-7,8-dihydronaphthalene glutathione-lyase (epoxide-forming) (rxn04830_c0), EC 2.5.1.18
   GSH + 1-Nitronaphthalene-7,8-oxide <=> 1-Nitro-7-hydroxy-8-glutathionyl-7,8-dihydronaphthalene  (cytosol)
   Genes: NZ_CP016211_1_4829342_4829950

6. 1-nitro-7-glutathionyl-8-hydroxy-7,8-dihydronaphthalene glutathione-lyase (epoxide-forming) (rxn04831_c0), EC 2.5.1.18
   GSH + 1-Nitronaphthalene-7,8-oxide <=> 1-Nitro-7-glutathionyl-8-hydroxy-7,8-dihydronaphthalene  (cytosol)
   Genes: NZ_CP016211_1_4829342_4829950

7. 1-nitro-5-hydroxy-6-glutathionyl-5,6-dihydronaphthalene glutathione-lyase (epoxide-forming) (rxn04832_c0), EC 2.5.1.18
   GSH + 1-Nitronaphthalene-5,6-oxide <=> 1-Nitro-5-hydroxy-6-glutathionyl-5,6-dihydronaphthalene  (cytosol)
   Genes: NZ_CP016211_1_4829342_4829950

8. 1-nitro-5-glutathionyl-6-hydroxy-5,6-dihydronaphthalene glutathione-lyase (epoxide-forming) (rxn04833_c0), EC 2.5.1.18
   GSH + 1-Nitronaphthalene-5,6-oxide <=> 1-Nitro-5-glutathionyl-6-hydroxy-5,6-dihydronaphthalene  (cytosol)
   Genes: NZ_CP016211_1_4829342_4829950

9. 3,4-dihydro-3-hydroxy-4-S-glutathionyl bromobenzene glutathione-lyase (epoxide-forming) (rxn04872_c0), EC 2.5.1.18
   GSH + Bromobenzene-3,4-oxide <=> 3,4-Dihydro-3-hydroxy-4-S-glutathionyl bromobenzene  (cytosol)
   Genes: NZ_CP016211_1_4829342_4829950

10. 2,3-dihydro-2-S-glutathionyl-3-hydroxy bromobenzene glutathione-lyase (epoxide-forming) (rxn04873_c0), EC 2.5.1.18
   GSH + Bromobenzene-2,3-oxide <=> 2,3-Dihydro-2-S-glutathionyl-3-hydroxy bromobenzene  (cytosol)
   Genes: NZ_CP016211_1_4829342_4829950

11. 4,5-dihydro-4-hydroxy-5-S-glutathionyl-benzo[a]pyrene glutathione-lyase (epoxide-forming) (rxn04886_c0), EC 2.5.1.18
   GSH + Benzo[a]pyrene-4,5-oxide <=> 4,5-Dihydro-4-hydroxy-5-S-glutathionyl-benzo[a]pyrene  (cytosol)
   Genes: NZ_CP016211_1_4829342_4829950

12. 7,8-dihydro-7-hydroxy-8-S-glutathionyl-benzo[a]pyrene hydrolase (rxn04887_c0), EC 2.5.1.18
   GSH + Benzo[a]pyrene-7,8-diol <=> H2O + 7,8-Dihydro-7-hydroxy-8-S-glutathionyl-benzo[a]pyrene  (cytosol)
   Genes: NZ_CP016211_1_4829342_4829950

13. 7,8-dihydro-7-hydroxy-8-S-glutathionyl-benzo[a]pyrene hydrolase (rxn15652_c0), EC 2.5.1.18
   GSH + Benzo[a]pyrene-cis-7,8-dihydrodiol <=> H2O + 7,8-Dihydro-7-hydroxy-8-S-glutathionyl-benzo[a]pyrene  (cytosol)
   Genes: NZ_CP016211_1_4829342_4829950

14. 1,1-dichloroethylene-epoxide:glutathione S-(chloroepoxyethyl)transferase [2-(S-glutathionyl)acetyl-chloride-forming] (rxn04895_c0), EC 2.5.1.18
   GSH + 2,2-Dichlorooxirane <=> H+ + Cl- + 2-(S-Glutathionyl)acetyl chloride  (cytosol)
   Genes: NZ_CP016211_1_4829342_4829950

15. chloroacetyl-chloride:glutathione S-chloroacetyltransferase (rxn04896_c0), EC 2.5.1.18
   GSH + Chloroacetyl chloride <=> H+ + Cl- + S-(2-Chloroacetyl)glutathione  (cytosol)
   Genes: NZ_CP016211_1_4829342_4829950

16. trichloroethene:glutathione S-(1,2-dichlorovinyl)transferase (rxn04903_c0), EC 2.5.1.18
   GSH + TCE <=> H+ + Cl- + DCVG  (cytosol)
   Genes: NZ_CP016211_1_4829342_4829950

17. 2-(S-glutathionyl)acetyl-chloride:glutathione 2-(S-glutathionyl)acetyltransferase (rxn07181_c0), EC 2.5.1.18
   GSH + 2-(S-Glutathionyl)acetyl chloride <=> H+ + Cl- + 2-(S-Glutathionyl)acetyl glutathione  (cytosol)
   Genes: NZ_CP016211_1_4829342_4829950

18. 1,2-dibromoethane:glutathione ethylenetransferase (episulfonium-forming) (rxn04916_c0), EC 2.5.1.18
   GSH + 1,2-Dibromoethane <=> H+ + 2 HBr + Glutathione episulfonium ion  (cytosol)
   Genes: NZ_CP016211_1_4829342_4829950

19. 2-bromoacetaldehyde:glutathione S-(formylmethyl)transferase (rxn04919_c0), EC 2.5.1.18
   GSH + 2-Bromoacetaldehyde <=> H+ + HBr + S-(Formylmethyl)glutathione  (cytosol)
   Genes: NZ_CP016211_1_4829342_4829950

20. RX:glutathione R-transferase (rxn06401_c0), EC 2.5.1.18
   GSH + RX <=> H+ + HX + R-S-Glutathione  (cytosol)
   Genes: NZ_CP016211_1_4829342_4829950

21. R-nitrile:glutathione R-transferase (rxn12154_c0), EC 2.5.1.18
   GSH + R-CN <=> H+ + HCN + R-S-Glutathione  (cytosol)
   Genes: NZ_CP016211_1_4829342_4829950

22. 4-glutathionyl cyclophosphamide hydrolase (rxn11808_c0), EC 2.5.1.18
   GSH + Aldophosphamide => H2O + 4-Glutathionyl cyclophosphamide  (cytosol)
   Genes: NZ_CP016211_1_4829342_4829950

23. glutathione-S-transferase (rxn16246_c0), EC 2.5.1.18
   GSH + 2,3-Epoxyaflatoxin B1 <=> Aflatoxin B1exo-8,9-epoxide-GSH  (cytosol)
   Genes: NZ_CP016211_1_4829342_4829950